L-proline biosynthesis in Phalacrocorax carbo

Class: Amino-acid biosynthesis. Proteins placed by automatic annotation (unreviewed entries).

Sub-pathway: L-glutamate 5-semialdehyde from L-ornithine
Step 1 of 1: ornithine aminotransferase (EC 2.6.1.13). Genes: N336_11802 (A0A093PTN9)
  a 2-oxocarboxylate + L-ornithine = L-glutamate 5-semialdehyde + an L-alpha-amino acid [RHEA:13877]
  L-ornithine + 2-oxoglutarate = L-glutamate 5-semialdehyde + L-glutamate [RHEA:25160]

Sub-pathway: L-proline from L-glutamate 5-semialdehyde
Step 1 of 1: pyrroline-5-carboxylate reductase (EC 1.5.1.2). Genes: N336_02110 (A0A093RU36)
  L-proline + NADP(+) = (S)-1-pyrroline-5-carboxylate + NADPH + 2 H(+) [RHEA:14109]
  L-proline + NAD(+) = (S)-1-pyrroline-5-carboxylate + NADH + 2 H(+) [RHEA:14105]
